One subsystem of EMBL GEMs Geminicoccus roseus DSM 18922, a genome-scale metabolic model of Geminicoccus roseus DSM 18922: 74 reactions and 97 genes.
The model file names no subsystems; reactions are grouped by the subsystem or pathway that their identifiers have in BiGG, VMH, KEGG or MetaCyc, so a group may be only a fragment of its pathway.

1. 2 Phosphoglycolate transport inout via proton symport
   H+ [extracellular space] + 2-Phosphoglycolate [extracellular space] ⇌ 2-Phosphoglycolate [cytosol] + H+ [cytosol]

2. 4-hydroxy-L-threonine transport
   4-Hydroxy-L-threonine [extracellular space] ⇌ 4-Hydroxy-L-threonine [periplasm]
   Genes: WP_027135892.1

3. 4 aminobenzoate extracellular to cytosol
   4-Aminobenzoate [extracellular space] ⇌ 4-Aminobenzoate [cytosol]

4. L-alanine transport via ABC system
   ATP [cytosol] + H2O [cytosol] + L-Alanine [extracellular space] → ADP [cytosol] + L-Alanine [cytosol] + H+ [cytosol] + Phosphate [cytosol]
   Genes: WP_027134131.1 and WP_027134669.1 and WP_027136228.1 and WP_051328973.1 and WP_084506714.1

5. L-arabinose transport via ABC system, EC 3.6.3.17
   ATP [cytosol] + H2O [cytosol] + L-Arabinose [extracellular space] → ADP [cytosol] + L-Arabinose [cytosol] + H+ [cytosol] + Phosphate [cytosol]
   Genes: WP_084507171.1 or (WP_027133175.1 and WP_027133176.1 and WP_027133177.1)

6. L-arabinose transport via proton symport
   L-Arabinose [extracellular space] + H+ [extracellular space] ⇌ L-Arabinose [cytosol] + H+ [cytosol]

7. Cadmium transport out via ABC system, EC 3.6.3.46
   ATP [cytosol] + Cadmium [cytosol] + H2O [cytosol] → ADP [cytosol] + H+ [cytosol] + Phosphate [cytosol] + Cadmium [extracellular space]
   Genes: WP_051329552.1

8. Cadminum transport out via antiport
   Cadmium [cytosol] + H+ [extracellular space] + Potassium [extracellular space] → H+ [cytosol] + Potassium [cytosol] + Cadmium [extracellular space]
   Genes: WP_051329150.1

9. Choline sulfate transport in via ABC system
   ATP [cytosol] + H2O [cytosol] + Choline sulfate [extracellular space] → ADP [cytosol] + H+ [cytosol] + Phosphate [cytosol] + Choline sulfate [cytosol]

10. Citrate transport in via Ni complex
   Citrate [extracellular space] + H+ [extracellular space] + Nickel [extracellular space] → Citrate [cytosol] + H+ [cytosol] + Nickel [cytosol]

11. Chromate transport out via proton antiport
   H+ [extracellular space] + Chromate [cytosol] → H+ [cytosol] + Chromate [extracellular space]
   Genes: WP_027135029.1

12. D-alanine transport via proton symport
   D-Alanine [extracellular space] + H+ [extracellular space] ⇌ D-Alanine [cytosol] + H+ [cytosol]
   Genes: WP_027136074.1

13. Dodecanoate transport via proton symport
   Dodecanoate (n-C12:0) [periplasm] + H+ [periplasm] → Dodecanoate (n-C12:0) [cytosol] + H+ [cytosol]
   Genes: WP_084506618.1

14. Dextrin transport in via proton symport
   H+ [extracellular space] + Dextrin [extracellular space] → H+ [cytosol] + Dextrin [cytosol]

15. Dipeptide transport via ABC system  cgly
   ATP [cytosol] + H2O [cytosol] + Cys-Gly [extracellular space] → ADP [cytosol] + Cys-Gly [cytosol] + H+ [cytosol] + Phosphate [cytosol]
   Genes: WP_027133335.1 and WP_027133336.1 and WP_027136096.1 and WP_027136287.1

16. 1-deoxy-d-xyluose transport
   1-deoxy-D-xylulose [extracellular space] ⇌ 1-deoxy-D-xylulose [periplasm]
   Genes: WP_027135892.1

17. Iron (II) transport via ABC system
   ATP [cytosol] + H2O [cytosol] + Fe2+ [extracellular space] → ADP [cytosol] + Fe2+ [cytosol] + H+ [cytosol] + Phosphate [cytosol]
   Genes: WP_027136195.1 or (WP_027134602.1 and WP_084507777.1)

18. Iron (III) transport via ABC system, EC 3.6.3.30
   ATP [cytosol] + H2O [cytosol] + Fe3+ [extracellular space] → ADP [cytosol] + Fe3+ [cytosol] + H+ [cytosol] + Phosphate [cytosol]
   Genes: WP_027134602.1 and WP_084507777.1

19. D-galactose transport via ABC system, EC 3.6.3.17
   ATP [cytosol] + H2O [cytosol] + D-Galactose [extracellular space] → ADP [cytosol] + D-Galactose [cytosol] + H+ [cytosol] + Phosphate [cytosol]
   Genes: WP_027135712.1 and WP_027135713.1 and WP_084507346.1

20. D-galactonate transport via proton symport, reversible
   D-Galactonate [extracellular space] + H+ [extracellular space] ⇌ D-Galactonate [cytosol] + H+ [cytosol]
   Genes: WP_084507331.1

21. D galactose transport in via proton symport
   D-Galactose [extracellular space] + H+ [extracellular space] → D-Galactose [cytosol] + H+ [cytosol]
   Genes: WP_035484638.1 or WP_084506537.1

22. Galactitol transport via PEP:Pyr PTS
   Phosphoenolpyruvate [cytosol] + Galactitol [extracellular space] → Galactitol 1-phosphate [cytosol] + Pyruvate [cytosol]

23. D-galacturonate transport via proton symport, reversible
   D-Galacturonate [extracellular space] + H+ [extracellular space] ⇌ D-Galacturonate [cytosol] + H+ [cytosol]
   Genes: WP_035485830.1 or WP_084507331.1

24. D-glucose transport via ABC system, EC 3.6.3.17
   ATP [cytosol] + H2O [cytosol] + D-Glucose [extracellular space] → ADP [cytosol] + D-Glucose [cytosol] + H+ [cytosol] + Phosphate [cytosol]
   Genes: (WP_027134929.1 and WP_027135189.1 and WP_035485579.1) or (WP_027135712.1 and WP_027135713.1 and WP_084507346.1)

25. D-gluconate transport via proton symport, reversible
   D-Gluconate [extracellular space] + H+ [extracellular space] ⇌ D-Gluconate [cytosol] + H+ [cytosol]

26. D-glucuronate transport via proton symport, reversible
   D-Glucuronate [extracellular space] + H+ [extracellular space] ⇌ D-Glucuronate [cytosol] + H+ [cytosol]
   Genes: WP_035485830.1 or WP_084507331.1

27. L-glutamate transport via ABC system, EC 3.6.3.21
   ATP [cytosol] + H2O [cytosol] + L-Glutamate [extracellular space] → ADP [cytosol] + L-Glutamate [cytosol] + H+ [cytosol] + Phosphate [cytosol]
   Genes: WP_027134364.1 and WP_051328603.1

28. Glycine transport via ABC system
   ATP [cytosol] + H2O [cytosol] + Glycine [periplasm] → ADP [cytosol] + Glycine [cytosol] + H+ [cytosol] + Phosphate [cytosol]
   Genes: WP_027135936.1 and WP_027135939.1 and WP_035485872.1 and WP_035487886.1

29. Glycine betaine transport via proton symport, reversible
   Glycine betaine [extracellular space] + H+ [extracellular space] ⇌ Glycine betaine [cytosol] + H+ [cytosol]
   Genes: WP_027133643.1

30. Sn-Glycerol 3-phosphate transport via ABC system, EC 3.6.3.20
   ATP [cytosol] + H2O [cytosol] + Glycerol 3-phosphate [extracellular space] → ADP [cytosol] + Glycerol 3-phosphate [cytosol] + H+ [cytosol] + Phosphate [cytosol]
   Genes: WP_027133272.1 and WP_027133273.1 and WP_027133274.1 and WP_027134512.1

31. Hexadecanoate transport via proton symport
   H+ [extracellular space] + Hexadecanoate (n-C16:0) [extracellular space] → H+ [cytosol] + Hexadecanoate (n-C16:0) [cytosol]
   Genes: WP_035485911.1

32. Hexadecanoate transport via proton symport
   H+ [periplasm] + Hexadecanoate (n-C16:0) [periplasm] → H+ [cytosol] + Hexadecanoate (n-C16:0) [cytosol]
   Genes: WP_035485911.1

33. Hexanesulfonate transport via ABC system
   ATP [cytosol] + H2O [cytosol] + Hexanesulfonate [extracellular space] → ADP [cytosol] + H+ [cytosol] + Phosphate [cytosol] + Hexanesulfonate [cytosol]
   Genes: WP_027134727.1 and WP_027136114.1 and WP_051329537.1

34. Mercury transport
   Hg2+ [extracellular space] ⇌ Hg2+ [cytosol]

35. Indoleacetaldehyde transport  extracellular
   Indole 3 acetaldehyde [cytosol] ⇌ Indole 3 acetaldehyde [extracellular space]

36. L-isoleucine transport via ABC system
   ATP [cytosol] + H2O [cytosol] + L-Isoleucine [extracellular space] → ADP [cytosol] + H+ [cytosol] + L-Isoleucine [cytosol] + Phosphate [cytosol]
   Genes: WP_027134131.1 and WP_027134669.1 and WP_027136228.1 and WP_051328973.1 and WP_084506714.1

37. Lactose transport via ABC system (import)
   ATP [cytosol] + H2O [cytosol] + Lactose [extracellular space] → ADP [cytosol] + H+ [cytosol] + Lactose [cytosol] + Phosphate [cytosol]
   Genes: WP_027133247.1 and WP_027135432.1 and WP_051328745.1

38. L-leucine transport via ABC system
   ATP [cytosol] + H2O [cytosol] + L-Leucine [extracellular space] → ADP [cytosol] + H+ [cytosol] + L-Leucine [cytosol] + Phosphate [cytosol]
   Genes: (WP_027132845.1 and WP_027132846.1 and WP_027132847.1 and WP_027136225.1 and WP_035484650.1) or (WP_027134131.1 and WP_027134669.1 and WP_027136228.1 and WP_051328973.1 and WP_084506714.1)

39. L lysine transport out via proton antiport reversible
   L-Lysine [cytosol] + H+ [extracellular space] → H+ [cytosol] + L-Lysine [extracellular space]
   Genes: WP_027132761.1

40. D malate transport in via proton symport
   H+ [extracellular space] + D-Malate [extracellular space] → H+ [cytosol] + D-Malate [cytosol]

41. Maltose transport via ABC system, EC 3.6.3.19
   ATP [cytosol] + H2O [cytosol] + Maltose [extracellular space] → ADP [cytosol] + H+ [cytosol] + Maltose [cytosol] + Phosphate [cytosol]
   Genes: (WP_027134929.1 and WP_027135189.1 and WP_035485579.1) or (WP_027135712.1 and WP_027135713.1 and WP_084507346.1)

42. MALTHPabc
   ATP [cytosol] + H2O [cytosol] + Maltoheptaose [extracellular space] → ADP [cytosol] + H+ [cytosol] + Maltoheptaose [cytosol] + Phosphate [cytosol]
   Genes: WP_027134929.1 and WP_027135189.1 and WP_035485579.1

43. Maltotriose transport via ABC system, EC 3.6.3
   ATP [cytosol] + H2O [cytosol] + Maltotriose [extracellular space] → ADP [cytosol] + H+ [cytosol] + Maltotriose [cytosol] + Phosphate [cytosol]
   Genes: WP_027135712.1 and WP_027135713.1 and WP_084507346.1

44. Mannotetraose transport via ABC transporter
   ATP [cytosol] + H2O [cytosol] + Mannotetraose [extracellular space] → ADP [cytosol] + H+ [cytosol] + Phosphate [cytosol] + Mannotetraose [cytosol]

45. Melibiose transport via ABC system (import)
   ATP [cytosol] + H2O [cytosol] + Melibiose [extracellular space] → ADP [cytosol] + H+ [cytosol] + Melibiose [cytosol] + Phosphate [cytosol]
   Genes: WP_027135712.1 and WP_027135713.1 and WP_084507346.1

46. L-methionine transport via ABC system
   ATP [cytosol] + H2O [cytosol] + L-Methionine [extracellular space] → ADP [cytosol] + H+ [cytosol] + L-Methionine [cytosol] + Phosphate [cytosol]
   Genes: WP_027134198.1 and WP_027134199.1 and WP_084507778.1

47. Magnesium transport in/out via permease (no H+)
   Magnesium [extracellular space] → Magnesium [cytosol]
   Genes: WP_027136107.1

48. Manganese transport in via proton symport
   H+ [extracellular space] + Mn2+ [extracellular space] → H+ [cytosol] + Mn2+ [cytosol]
   Genes: WP_027135030.1 or WP_084506919.1

49. Methanesulfonate transport via ABC system
   ATP [cytosol] + H2O [cytosol] + Methanesulfonate [extracellular space] → ADP [cytosol] + H+ [cytosol] + Methanesulfonate [cytosol] + Phosphate [cytosol]
   Genes: WP_027134727.1 and WP_027136114.1 and WP_051329537.1

50. O-antigen unit (O5) translocase
   H+ [periplasm] + Undecaprenyl diphosphate galactose-rhamnose-mannose-abequose-acetyl [cytosol] → H+ [cytosol] + Undecaprenyl diphosphate galactose-rhamnose-mannose-abequose-acetyl [periplasm]

51. O-antigen unit (O5) translocase
   Undecaprenyl diphosphate galactose-rhamnose-mannose-abequose-acetyl [periplasm] → Undecaprenyl diphosphate galactose-rhamnose-mannose-abequose-acetyl [extracellular space]

52. Octadecanoate transport via proton symport
   H+ [extracellular space] + Octadecanoate (n-C18:0) [extracellular space] → H+ [cytosol] + Octadecanoate (n-C18:0) [cytosol]
   Genes: WP_035485911.1

53. Octadecanoate transport via proton symport
   H+ [periplasm] + Octadecanoate (n-C18:0) [periplasm] → H+ [cytosol] + Octadecanoate (n-C18:0) [cytosol]
   Genes: WP_084507140.1

54. Octadecenoate transport via proton symport
   H+ [periplasm] + Octadecenoate (n-C18:1) [periplasm] → H+ [cytosol] + Octadecenoate (n-C18:1) [cytosol]
   Genes: WP_084507140.1

55. Pdima translocase
   Phthiocerol dimycocerosate A (Mtb) [cytosol] → Phthiocerol dimycocerosate A (Mtb) [extracellular space]

56. Phosphate transport via ABC system, EC 3.6.3.27
   ATP [cytosol] + H2O [cytosol] + Phosphate [extracellular space] → ADP [cytosol] + H+ [cytosol] + 2 Phosphate [cytosol]
   Genes: WP_051329618.1

57. Phosphate transport in/out via three Na+ symporter
   3 Sodium [extracellular space] + Phosphate [extracellular space] → 3 Sodium [cytosol] + Phosphate [cytosol]
   Genes: WP_051328681.1

58. Putrescine transport via ABC system, EC 3.6.3.31
   ATP [cytosol] + H2O [cytosol] + Putrescine [extracellular space] → ADP [cytosol] + H+ [cytosol] + Phosphate [cytosol] + Putrescine [cytosol]
   Genes: (WP_027132822.1 and WP_027134020.1 and WP_084507003.1 and WP_084507787.1) or (WP_027132823.1 and WP_027134143.1 and WP_027134411.1 and WP_035485244.1) or (WP_027134408.1 and WP_027134823.1 and WP_084507787.1 and WP_084507788.1) or (WP_027136329.1 and WP_027136331.1 and WP_035486051.1 and WP_051329498.1)

59. D-ribose transport via ABC system, EC 3.6.3.17
   ATP [cytosol] + H2O [cytosol] + D-Ribose [extracellular space] → ADP [cytosol] + H+ [cytosol] + Phosphate [cytosol] + D-Ribose [cytosol]
   Genes: (WP_027134929.1 and WP_027135189.1 and WP_035485579.1) or (WP_027135054.1 and WP_027136343.1 and WP_027136345.1)

60. SKMt2
   H+ [extracellular space] + Shikimate [extracellular space] ⇌ H+ [cytosol] + Shikimate [cytosol]
   Genes: WP_051329497.1

61. Sulfate transport in via proton symport
   H+ [extracellular space] + Sulfate [extracellular space] → H+ [cytosol] + Sulfate [cytosol]
   Genes: WP_027134116.1 or WP_035485842.1 or WP_051329550.1

62. Spermidine transport via ABC system, EC 3.6.3.31
   ATP [cytosol] + H2O [cytosol] + Spermidine [extracellular space] → ADP [cytosol] + H+ [cytosol] + Phosphate [cytosol] + Spermidine [cytosol]
   Genes: (WP_027132822.1 and WP_027134020.1 and WP_084507003.1 and WP_084507787.1) or (WP_027132823.1 and WP_027134143.1 and WP_027134411.1 and WP_035485244.1) or (WP_027136329.1 and WP_027136331.1 and WP_035486051.1 and WP_051329498.1)

63. Sulfate transport via ABC system, EC 3.6.3.25
   ATP [cytosol] + H2O [cytosol] + Sulfate [extracellular space] → ADP [cytosol] + H+ [cytosol] + Phosphate [cytosol] + Sulfate [cytosol]
   Genes: WP_027135308.1 and WP_027135834.1 and WP_035485844.1 and WP_051329678.1

64. Tartrate/succinate antiporter
   Succinate [cytosol] + L-tartrate [extracellular space] ⇌ L-tartrate [cytosol] + Succinate [extracellular space]

65. Taurine transport via ABC system, EC 3.6.3.36
   ATP [cytosol] + H2O [cytosol] + Taurine [extracellular space] → ADP [cytosol] + H+ [cytosol] + Phosphate [cytosol] + Taurine [cytosol]
   Genes: WP_027134727.1 and WP_027136114.1 and WP_051329537.1

66. Trehalose  transport via ABC system
   ATP [cytosol] + H2O [cytosol] + Trehalose [extracellular space] → ADP [cytosol] + H+ [cytosol] + Phosphate [cytosol] + Trehalose [cytosol]
   Genes: WP_027134929.1 and WP_027135189.1 and WP_035485579.1

67. Thiosulfate transport via ABC system, EC 3.6.3.25
   ATP [cytosol] + H2O [cytosol] + Thiosulfate [extracellular space] → ADP [cytosol] + H+ [cytosol] + Phosphate [cytosol] + Thiosulfate [cytosol]
   Genes: (WP_027134963.1 and WP_027135308.1 and WP_027135834.1 and WP_035485844.1) or (WP_027135308.1 and WP_027135834.1 and WP_035485844.1 and WP_051329678.1)

68. Tetradecanoate transport via proton symport
   H+ [extracellular space] + Tetradecanoate (n-C14:0) [extracellular space] → H+ [cytosol] + Tetradecanoate (n-C14:0) [cytosol]
   Genes: WP_035485911.1

69. Tetradecanoate transport via proton symport
   H+ [periplasm] + Tetradecanoate (n-C14:0) [periplasm] → H+ [cytosol] + Tetradecanoate (n-C14:0) [cytosol]
   Genes: WP_084506618.1

70. L-valine transport via ABC system
   ATP [cytosol] + H2O [cytosol] + L-Valine [extracellular space] → ADP [cytosol] + H+ [cytosol] + Phosphate [cytosol] + L-Valine [cytosol]
   Genes: WP_027134131.1 and WP_027134669.1 and WP_027136228.1 and WP_051328973.1 and WP_084506714.1

71. D-xylose transport via ABC system
   ATP [cytosol] + H2O [cytosol] + D-Xylose [extracellular space] → ADP [cytosol] + H+ [cytosol] + Phosphate [cytosol] + D-Xylose [cytosol]
   Genes: (WP_027132988.1 and WP_051328860.1 and WP_084506796.1) or (WP_027134929.1 and WP_027135189.1 and WP_035485579.1)

72. Zinc transport out via antiport
   Zinc [cytosol] + H+ [extracellular space] + Potassium [extracellular space] → H+ [cytosol] + Potassium [cytosol] + Zinc [extracellular space]
   Genes: WP_051329150.1

73. Copper transport via ABC system, EC 3.6.3.4
   ATP [cytosol] + H2O [cytosol] + Cu2+ [extracellular space] → ADP [cytosol] + Cu2+ [cytosol] + H+ [cytosol] + Phosphate [cytosol]
   Genes: WP_051329552.1

74. Copper export via ATPase, EC 3.6.3.4
   ATP [cytosol] + Cu2+ [cytosol] + H2O [cytosol] → ADP [cytosol] + H+ [cytosol] + Phosphate [cytosol] + Cu2+ [extracellular space]
   Genes: WP_027133716.1 or WP_051329552.1 or WP_084506486.1

Genes: WP_027135892.1, WP_027134131.1, WP_027134669.1, WP_027136228.1, WP_051328973.1, WP_084506714.1, WP_084507171.1, WP_027133175.1, WP_027133176.1, WP_027133177.1, WP_051329552.1, WP_051329150.1, WP_027135029.1, WP_027133716.1, WP_084506486.1, WP_027136074.1, WP_084506618.1, WP_027133335.1, WP_027133336.1, WP_027136096.1, WP_027136287.1, WP_027136195.1, WP_027134602.1, WP_084507777.1, WP_027135712.1, WP_027135713.1, WP_084507346.1, WP_084507331.1, WP_035484638.1, WP_084506537.1, WP_035485830.1, WP_027134929.1, WP_027135189.1, WP_035485579.1, WP_027134364.1, WP_051328603.1, WP_027135936.1, WP_027135939.1, WP_035485872.1, WP_035487886.1, WP_027133643.1, WP_027133272.1, WP_027133273.1, WP_027133274.1, WP_027134512.1, WP_035485911.1, WP_027134727.1, WP_027136114.1, WP_051329537.1, WP_027133247.1, WP_027135432.1, WP_051328745.1, WP_027132845.1, WP_027132846.1, WP_027132847.1, WP_027136225.1, WP_035484650.1, WP_027132761.1, WP_027134198.1, WP_027134199.1, WP_084507778.1, WP_027136107.1, WP_027135030.1, WP_084506919.1, WP_084507140.1, WP_051329618.1, WP_051328681.1, WP_027132822.1, WP_027134020.1, WP_084507003.1, WP_084507787.1, WP_027132823.1, WP_027134143.1, WP_027134411.1, WP_035485244.1, WP_027134408.1, WP_027134823.1, WP_084507788.1, WP_027136329.1, WP_027136331.1, WP_035486051.1, WP_051329498.1, WP_027135054.1, WP_027136343.1, WP_027136345.1, WP_051329497.1, WP_027134116.1, WP_035485842.1, WP_051329550.1, WP_027135308.1, WP_027135834.1, WP_035485844.1, WP_051329678.1, WP_027134963.1, WP_027132988.1, WP_051328860.1, WP_084506796.1

Subsystem: Transport